Peptidoglycan biosynthesis - Hymenobacter aerilatus
KEGG pathway haei00550
Organism: Hymenobacter aerilatus (Prokaryotes > Bacteria > Bacteroidota > Hymenobacter)
Genes are placed on KEGG's reference pathway by orthology. The organism may not use every step.
Class: Metabolism > Glycan biosynthesis and metabolism

Peptidoglycan is a macromolecule made of long aminosugar strands cross-linked by short peptides. It forms the cell wall in bacteria surrounding the cytoplasmic membrane. The glycan strands are typically comprised of repeating N-acetylglucosamine (GlcNAc) and N-acetylmuramic acid (MurNAc) disaccharides. Each MurNAc is linked to a peptide of three to five amino acid residues. Disaccharide subunits are first assembled on the cytoplasmic side of the bacterial membrane on a polyisoprenoid anchor (lipid I and II). Polymerization of disaccharide subunits by transglycosylases and cross-linking of glycan strands by transpeptidases occur on the other side of the membrane. Bacterial cell wall biosynthesis inhibitors form a major class of antibiotics.

## Reactions
* UDP-N-acetyl-alpha-D-glucosamine => UDP-N-acetyl-3-(1-carboxyvinyl)-D-glucosamine. Phosphoenolpyruvate + UDP-N-acetyl-alpha-D-glucosamine <=> UDP-N-acetyl-3-(1-carboxyvinyl)-D-glucosamine + Orthophosphate (R00660, EC 2.5.1.7). Catalysed by UDP-N-acetylglucosamine 1-carboxyvinyltransferase: murA (MUN82_09665).
* UDP-N-acetyl-3-(1-carboxyvinyl)-D-glucosamine => UDP-N-acetylmuramate. UDP-N-acetylmuramate + NAD+ <=> UDP-N-acetyl-3-(1-carboxyvinyl)-D-glucosamine + NADH + H+ (R03191, EC 1.3.1.98). Catalysed by UDP-N-acetylmuramate dehydrogenase: murB (MUN82_05245).
* UDP-N-acetylmuramate => UDP-N-acetylmuramoyl-L-alanine. ATP + UDP-N-acetylmuramate + L-Alanine <=> ADP + Orthophosphate + UDP-N-acetylmuramoyl-L-alanine (R03193, EC 6.3.2.8). Catalysed by UDP-N-acetylmuramate--alanine ligase: MUN82_12695.
* UDP-N-acetylmuramoyl-L-alanine => UDP-N-acetylmuramoyl-L-alanyl-D-glutamate. ATP + UDP-N-acetylmuramoyl-L-alanine + D-Glutamate <=> ADP + Orthophosphate + UDP-N-acetylmuramoyl-L-alanyl-D-glutamate (R02783, EC 6.3.2.9). Catalysed by UDP-N-acetylmuramoylalanine--D-glutamate ligase: murD (MUN82_12710).
* UDP-N-acetylmuramoyl-L-alanyl-gamma-D-glutamyl-L-lysine + D-Alanyl-D-alanine => UDPMurNAc(oyl-L-Ala-D-gamma-Glu-L-Lys-D-Ala-D-Ala). ATP + UDP-N-acetylmuramoyl-L-alanyl-gamma-D-glutamyl-L-lysine + D-Alanyl-D-alanine <=> ADP + Orthophosphate + UDPMurNAc(oyl-L-Ala-D-gamma-Glu-L-Lys-D-Ala-D-Ala) (R04573, EC 6.3.2.10). Catalysed by Alr-MurF fusion protein: MUN82_15770; UDP-N-acetylmuramoyl-tripeptide--D-alanyl-D-alanine ligase: MUN82_19880.
* UDPMurNAc(oyl-L-Ala-D-gamma-Glu-L-Lys-D-Ala-D-Ala) + di-trans,poly-cis-Undecaprenyl phosphate => MurAc(oyl-L-Ala-D-gamma-Glu-L-Lys-D-Ala-D-Ala)-diphospho-undecaprenol. UDPMurNAc(oyl-L-Ala-D-gamma-Glu-L-Lys-D-Ala-D-Ala) + di-trans,poly-cis-Undecaprenyl phosphate <=> UMP + MurAc(oyl-L-Ala-D-gamma-Glu-L-Lys-D-Ala-D-Ala)-diphospho-undecaprenol (R05629, EC 2.7.8.13). Catalysed by phospho-N-acetylmuramoyl-pentapeptide-transferase: mraY (MUN82_12715).
* MurAc(oyl-L-Ala-D-gamma-Glu-L-Lys-D-Ala-D-Ala)-diphospho-undecaprenol => Undecaprenyl-diphospho-N-acetylmuramoyl-(N-acetylglucosamine)-L-alanyl-gamma-D-glutamyl-L-lysyl-D-alanyl-D-alanine. MurAc(oyl-L-Ala-D-gamma-Glu-L-Lys-D-Ala-D-Ala)-diphospho-undecaprenol + UDP-N-acetyl-alpha-D-glucosamine <=> Undecaprenyl-diphospho-N-acetylmuramoyl-(N-acetylglucosamine)-L-alanyl-gamma-D-glutamyl-L-lysyl-D-alanyl-D-alanine + UDP (R05662, EC 2.4.1.227). Catalysed by UDP-N-acetylglucosamine--N-acetylmuramyl-(pentapeptide) pyrophosphoryl-undecaprenol N-acetylglucosamine transferase: murG (MUN82_12700).
* UDP-N-acetylmuramoyl-L-alanyl-D-glutamate => UDP-N-acetylmuramoyl-L-alanyl-gamma-D-glutamyl-meso-2,6-diaminopimelate. ATP + UDP-N-acetylmuramoyl-L-alanyl-D-glutamate + meso-2,6-Diaminoheptanedioate <=> ADP + Orthophosphate + UDP-N-acetylmuramoyl-L-alanyl-gamma-D-glutamyl-meso-2,6-diaminopimelate (R02788, EC 6.3.2.13). Catalysed by UDP-N-acetylmuramoyl-L-alanyl-D-glutamate--2,6-diaminopimelate ligase: MUN82_12725.
* UDP-N-acetylmuramoyl-L-alanyl-gamma-D-glutamyl-meso-2,6-diaminopimelate + D-Alanyl-D-alanine => UDP-N-acetylmuramoyl-L-alanyl-D-glutamyl-6-carboxy-L-lysyl-D-alanyl-D-alanine. ATP + UDP-N-acetylmuramoyl-L-alanyl-gamma-D-glutamyl-meso-2,6-diaminopimelate + D-Alanyl-D-alanine <=> ADP + Orthophosphate + UDP-N-acetylmuramoyl-L-alanyl-D-glutamyl-6-carboxy-L-lysyl-D-alanyl-D-alanine (R04617, EC 6.3.2.10). Catalysed by Alr-MurF fusion protein: MUN82_15770; UDP-N-acetylmuramoyl-tripeptide--D-alanyl-D-alanine ligase: MUN82_19880.
* UDP-N-acetylmuramoyl-L-alanyl-D-glutamyl-6-carboxy-L-lysyl-D-alanyl-D-alanine + di-trans,poly-cis-Undecaprenyl phosphate => Undecaprenyl-diphospho-N-acetylmuramoyl-L-alanyl-D-glutamyl-meso-2,6-diaminopimeloyl-D-alanyl-D-alanine. UDP-N-acetylmuramoyl-L-alanyl-D-glutamyl-6-carboxy-L-lysyl-D-alanyl-D-alanine + di-trans,poly-cis-Undecaprenyl phosphate <=> UMP + Undecaprenyl-diphospho-N-acetylmuramoyl-L-alanyl-D-glutamyl-meso-2,6-diaminopimeloyl-D-alanyl-D-alanine (R05630, EC 2.7.8.13). Catalysed by phospho-N-acetylmuramoyl-pentapeptide-transferase: mraY.
* Undecaprenyl-diphospho-N-acetylmuramoyl-L-alanyl-D-glutamyl-meso-2,6-diaminopimeloyl-D-alanyl-D-alanine => Undecaprenyl-diphospho-N-acetylmuramoyl-(N-acetylglucosamine)-L-alanyl-D-glutamyl-meso-2,6-diaminopimeloyl-D-alanyl-D-alanine. Undecaprenyl-diphospho-N-acetylmuramoyl-L-alanyl-D-glutamyl-meso-2,6-diaminopimeloyl-D-alanyl-D-alanine + UDP-N-acetyl-alpha-D-glucosamine <=> Undecaprenyl-diphospho-N-acetylmuramoyl-(N-acetylglucosamine)-L-alanyl-D-glutamyl-meso-2,6-diaminopimeloyl-D-alanyl-D-alanine + UDP (R05032, EC 2.4.1.227). Catalysed by UDP-N-acetylglucosamine--N-acetylmuramyl-(pentapeptide) pyrophosphoryl-undecaprenol N-acetylglucosamine transferase: murG.
* UDP-N-acetyl-3-(1-carboxyvinyl)-D-glucosamine => UDP-N-acetylmuramate. UDP-N-acetylmuramate + NADP+ <=> UDP-N-acetyl-3-(1-carboxyvinyl)-D-glucosamine + NADPH + H+ (R03192, EC 1.3.1.98). Catalysed by UDP-N-acetylmuramate dehydrogenase: murB.
* di-trans,poly-cis-Undecaprenol => di-trans,poly-cis-Undecaprenyl phosphate. ATP + di-trans,poly-cis-Undecaprenol <=> ADP + di-trans,poly-cis-Undecaprenyl phosphate (R05626, EC 2.7.1.66). Catalysed by undecaprenol kinase: MUN82_18390.
* trans,trans-Farnesyl diphosphate => di-trans,poly-cis-Undecaprenyl diphosphate. trans,trans-Farnesyl diphosphate + 8 Isopentenyl diphosphate <=> di-trans,poly-cis-Undecaprenyl diphosphate + 8 Diphosphate (R06447, EC 2.5.1.31). Catalysed by undecaprenyl diphosphate synthase: MUN82_15665.
* di-trans,poly-cis-Undecaprenyl diphosphate => di-trans,poly-cis-Undecaprenyl phosphate. di-trans,poly-cis-Undecaprenyl diphosphate + H2O <=> di-trans,poly-cis-Undecaprenyl phosphate + Orthophosphate (R05627, EC 3.6.1.27). Catalysed by undecaprenyl-diphosphatase: MUN82_01345; undecaprenyl-diphosphatase: MUN82_07015.

## Other genes on the map
* mtgA (MUN82_07885): monofunctional biosynthetic peptidoglycan transglycosylase [K03814; EC 2.4.99.28]
* MUN82_15995: transglycosylase domain-containing protein [K05366; EC 2.4.99.28, 3.4.16.4]
* MUN82_00575: penicillin-binding protein [K05366; EC 2.4.99.28, 3.4.16.4]
* pbpC (MUN82_14050): penicillin-binding protein 1C [K05367; EC 2.4.99.28]
* mrdA (MUN82_14960): penicillin-binding protein 2 [K05515; EC 3.4.16.4]
* MUN82_08135: peptidoglycan glycosyltransferase [K05515; EC 3.4.16.4]
* MUN82_12730: transpeptidase family protein [K03587; EC 3.4.16.4]
* MUN82_02295: D-alanyl-D-alanine carboxypeptidase [K07259; EC 3.4.16.4, 3.4.21.-]
